FMN biosynthesis in Zooshikella ganghwensis

Class: Cofactor biosynthesis. Proteins placed by automatic annotation (unreviewed entries).

Sub-pathway: FMN from riboflavin (ATP route)
Step 1 of 1: riboflavin kinase (EC 2.7.1.26); FAD synthase (EC 2.7.7.2). Genes: B9G39_19895 (A0A4P9VRV4)
  riboflavin + ATP = FMN + ADP + H(+) [RHEA:14357]
  FMN + ATP + H(+) = FAD + diphosphate [RHEA:17237]
